Ectoine biosynthesis in Streptomyces variegatus

Class: Amine and polyamine biosynthesis. Proteins placed by automatic annotation (unreviewed entries).

Sub-pathway: L-ectoine from L-aspartate 4-semialdehyde
Step 1 of 3: diaminobutyrate--2-oxoglutarate transaminase (EC 2.6.1.76). Genes: UK15_31850 (A0A0M2GJR2)
  L-2,4-diaminobutanoate + 2-oxoglutarate = L-aspartate 4-semialdehyde + L-glutamate [RHEA:11160]
Step 2 of 3: diaminobutyrate acetyltransferase (EC 2.3.1.178). Genes: ectA (UK15_31845, A0A0M2GE89)
  L-2,4-diaminobutanoate + acetyl-CoA = (2S)-4-acetamido-2-aminobutanoate + CoA + H(+) [RHEA:16901]
Step 3 of 3: ectoine synthase (EC 4.2.1.108). Genes: ectC (UK15_31855, A0A0M2GJT5), UK15_16480 (A0A0M2GKZ0)
  (2S)-4-acetamido-2-aminobutanoate = L-ectoine + H2O [RHEA:17281]
